gibberellin biosynthesis I (non C-3, non C-13 hydroxylation)

Organism: Citrullus lanatus subsp. vulgaris cv. Charleston Gray
Source: WatermelonCyc enzyme list, placed on PMN pathways by enzyme name (computationally predicted pathway/genome database)

Identifier: PWY-5070
Synonyms: gibberellin biosynthesis I (late C-3 hydroxylation); gibberellin biosynthesis I (late C-13 hydroxylation)
Pathway class: Gibberellin biosynthesis
Linked pathways: gibberellin A12 -> GA12 biosynthesis
Evidence in the reference record: experimental
References: PMID 5638147, 11986764, 15075394

Summary (from the reference record of this pathway):
General Information: At the time of this review, 136 fully characterized gibberellins (starting with GA1 [PMID 5638147]) have been identified in more than a hundred vascular plant species, seven bacteria and seven fungi [PMID 11986764]. Of these gibberellins only a few have biological activity. Many of the GAs identified early in the history of the discovery of these hormones are the ones which possess the highest biological activity. These include GA1, GA3, GA4, GA5, GA6 and GA7. GA1 is the most active GA for stem elongation in Zea mays and Pisum sativum, while GA4 is the most active GA in Cucurbitaceae and in Arabidopsis thaliana. GA3 (gibberellic acid), on the other hand, has been identified in more than 40 plants and is the major GA in the fungus Gibberella fujikuroi. GA3 is used commercially to promote seed germination, stem elongation and fruit growth. In Lolium, GA5 and GA6 have been shown to enhance flowering, whilst GA1 and GA4 enhanced stem elongation [PMID 12475622]. Gibberellins are diterpenes which, in higher plants, are synthesized in the plastids from glyceraldehyde-3-phosphate and pyruvate via the isopentenyl diphosphate (IPP). They all have either 19 or 20 carbon units grouped into either four or five ring systems (see C20 skeleton and C19 skeleton, respectively). The fifth ring is a lactone ring. GAs containing a tetracyclic ent-gibberellane structure (C20 skeleton) are called C20-GAs, whereas GAs containing a pentacyclic 20-nor-ent-gibberellane structure (C19 skeleton) are called C19-GAs. C20-GAs do not usually have biological activity but can be metabolized to active C19-GAs (note that not all C19-GAs are bioactive). Gibberellins are believed to be synthesized in young tissues of the shoot and also the developing seed. It is uncertain whether young root tissues also produce gibberellins. There is also some evidence that leaves may be the source of some biosynthesis. Active gibberellins show many physiological effects, each depending on the type of gibberellin present as well as the species of plant. Some of the physiological processes stimulated by gibberellins are: i) stimulation of stem elongation by stimulating cell division and elongation, ii) stimulation of bolting/flowering in response to long days, iii) interruption of seed dormancy in plants requiring stratification or light to induce germination, iv) stimulation of enzyme production (α-amylases) in germinating cereal grains for mobilization of seed reserves, v) induction of maleness in dioecious flowers (sex expression), vi) parthenocarpic (seedless) fruit development, and vii) delay of senescence in leaves and citrus fruits. Certain commercial chemicals which are used to stunt growth do so in part because they block the synthesis of gibberellins. Some of these chemicals are phosphon D, amo-1618, cycocel, ancymidol and paclobutrazol (more inhibitors of GA biosynthesis can be found in ). During active growth, the plant will maintain giberellin homeostasis by metabolizing most gibberellins by rapid hydroxylation to inactive conjugates. Active gibberellin A3 is degraded much slower which helps to explain the symptoms observed in the disease bakanae caused by the rice pathogen Gibberella fujikuroi. This pathogen produces large amounts of GA3 which it secretes. Inactive conjugates might be stored or translocated via the phloem and xylem before their release (activation) at the proper time and in the proper tissue. This Pathways: GA12, the first true gibberellin is synthesized in plastids (see GA12 biosynthesis). It is then further oxidized in the cytosol to a wide range of gibberellins. Depending on the sequence of hydroxylation at the 3β- and 13-positions, parallel pathways branch from GA12 to the C19-GAs, the number and prevalence of these branch pathways varying from species to species. The presence of the non 3, 13-hydroxylation branch pathway (also known as late 3, 13-hydroxylation), a pathway originating from GA12 and leading to the hydroxylated C19 GA4 has been demonstrated in many species including rice, wheat and Arabidopsis thaliana [PMID 15075394, 16160850, 2236013]. Enzymes: The reactions of this pathway are catalyzed by 2-oxoglutarate-dependent dioxygenases. The first enzyme, gibberellin 20-oxidase, catalyzes the removal of C-20, thereby forming the C19-skeleton in GA4. This enzyme performs the sequential oxidation of C-20 to the alcohol and aldehyde, followed by the removal of the C atom through formation of the 4, 10-lactone ring. The alcohol intermediate (GA15) must be in its open lactone form (free alcohol) to be catalyzed by the enzyme. It is however extracted from plants in its closed δ-lactone form (gibberellin A15 (closed lactone form)) which is no longer oxidized by GA20-oxidases. Although it is not certain whether this form occurs naturally in planta or is an artifact of the extraction procedure, it is interesting to note that spinach cell-free extracts contain an enzyme able to catalyze the conversion of the δ-lactone form to its free alcohol form. Additional oxidation reactions leading to the formation of growth-active GAs such as GA4 are performed by gibberellin 3-oxidases which, depending on the species, are varyingly regiospecific.

Reaction steps:
1. gibberellin A12 + 2-oxoglutarate + dioxygen => gibberellin A15 (open lactone form) + succinate + CO2 (EC 1.14.11; RXN1F-162)
   enzyme: (gibberellin-12), 2-oxoglutarate:oxygen oxidoreductase, encoded by CLCG02G005610, CLCG01G015150, CLCG08G006170, CLCG01G005290, CLCG05G007660, CLCG06G000200
2. gibberellin A15 (open lactone form) + dioxygen + 2-oxoglutarate => gibberellin A24 + H2O + CO2 + succinate (EC 1.14.11; RXN1F-163)
   enzyme: (gibberellin-15), 2-oxoglutarate:oxygen oxidoreductase, encoded by CLCG02G005610, CLCG01G015150, CLCG08G006170, CLCG01G005290, CLCG05G007660, CLCG06G000200
3. gibberellin A24 + dioxygen + 2-oxoglutarate => H+ + gibberellin A9 + 2 CO2 + succinate (EC 1.14.11; RXN1F-164)
   enzyme: (gibberellin-24), 2-oxoglutarate:oxygen oxidoreductase, encoded by CLCG10G020340, CLCG02G005610, CLCG07G017080, CLCG01G015150, CLCG08G006170, CLCG08G016630, CLCG01G005290, CLCG05G007660, CLCG06G000200
4. gibberellin A9 + 2-oxoglutarate + dioxygen => gibberellin A4 + succinate + CO2 (EC 1.14.11; RXN1F-165)
   no enzyme is linked to this step in the database
5. gibberellin A24 + 2-oxoglutarate + dioxygen => H+ + gibberellin A25 + CO2 + succinate (EC 1.14.11; RXN1F-99)
   no enzyme is linked to this step in the database
   follows step 2
6. gibberellin A25 + 2-oxoglutarate + dioxygen => gibberellin A13 + succinate + CO2 (EC 1.14.11; RXN-6541)
   no enzyme is linked to this step in the database
7. gibberellin A24 + 2-oxoglutarate + dioxygen => gibberellin A36 + succinate + CO2 (EC 1.14.11; RXN-6523)
   no enzyme is linked to this step in the database
   follows step 2

Genes (9): CLCG02G005610, CLCG01G015150, CLCG08G006170, CLCG01G005290, CLCG05G007660, CLCG06G000200, CLCG10G020340, CLCG07G017080, CLCG08G016630
